L-threonine biosynthesis in Microbulbifer donghaiensis

Class: Amino-acid biosynthesis. Proteins placed by automatic annotation (unreviewed entries).

Sub-pathway: L-threonine from L-aspartate
Step 1 of 5: aspartate kinase (EC 2.7.2.4). Genes: SAMN04487965_3153 (A0A1M5GCA9)
  L-aspartate + ATP = 4-phospho-L-aspartate + ADP [RHEA:23776]
Step 2 of 5: aspartate-semialdehyde dehydrogenase (EC 1.2.1.11). Genes: asd (SAMN04487965_0908, A0A1M4X9I2)
  L-aspartate 4-semialdehyde + phosphate + NADP(+) = 4-phospho-L-aspartate + NADPH + H(+) [RHEA:24284]
Step 3 of 5: homoserine dehydrogenase (EC 1.1.1.3). Genes: SAMN04487965_0761 (A0A1M4WRK6)
  L-homoserine + NAD(+) = L-aspartate 4-semialdehyde + NADH + H(+) [RHEA:15757]
Step 5 of 5: threonine synthase (EC 4.2.3.1). Genes: SAMN04487965_0760 (A0A1M4WRF3)
  O-phospho-L-homoserine + H2O = L-threonine + phosphate [RHEA:10840]
